# Cell wall organisation > hemicellulose > xylan > biosynthesis > galacturonosyltransferase *(GATL)

Organism: Solanum tuberosum
Source: MapMan bin assignment (Mercator4 v7, UniTato)

Genes assigned to this bin (11):
Soltu.DM.01G023630, Soltu.DM.01G039940, Soltu.DM.02G008890, Soltu.DM.02G029940, Soltu.DM.02G032380, Soltu.DM.04G034810, Soltu.DM.05G002580, Soltu.DM.05G006950, Soltu.DM.06G000680, Soltu.DM.09G022450, Soltu.DM.09G023870

Identifier: 21.2.2.1.1
Parent bin: Cell wall organisation > hemicellulose > xylan > biosynthesis
